coumarin biosynthesis (via 2-coumarate)

Organism: Oryza barthii
Source: ObarthiiCyc enzyme list, placed on PMN pathways by enzyme name (computationally predicted pathway/genome database)

Identifier: PWY-5176
Pathway class: Coumarins Biosynthesis
Linked pathways: trans-cinnamate -> phenylpropanoid biosynthesis, initial reactions
Evidence in the reference record: experimental
References: PMID 15579073, 16472213, 15579072, 4153528, 13917373, 16661155, 14458750, 13753452, 5921806, 16656000, 5836500, 16662108, 13673026

Summary (from the reference record of this pathway):
ARACYC The presence of this pathway in Arabidopsis has been inferred based on the observation of o- and p-coumarate in Arabidopsis metabolite profilies (Sumner, personal communication). METACYC General background: A widespread group of phenolics in plants termed coumarins constitute lactones of phenylpropanoids with a 2H-benzopyran-2-one nucleus. At least 1000 natural occurring coumarins, among them about 300 simple coumarins have been found in many families of higher plants with an especially high number of structural variations encountered in the Apiaceae. The biosynthesis of the simplest member described in this pathway, i.e. coumarin represents both the specific compound and serves as an eponym of the entire compound class. Coumarin belongs to the most common coumarins in plants. The numerous pharmacological and physiological effects of coumarin and its more complex derivatives such as the furanocoumarins and prenylated coumarins have drawn significant interest of researchers across different scientific areas. Coumarins are known to exhibit anti-inflammatory as well as antioxidant activities and often serve as model compounds for synthetic drugs [PMID 15579073] [PMID 16472213]. Moreover, extensive research into their pharmacological and therapeutic properties for many years has resulted in the acknowledgment of their therapeutic role in the treatment of cancer [PMID 15579072]. About the pathway: In contrast to most of the coumarins, which are biosynthesized through 4-coumaric acid and umbelliferone, the formation of coumarin occurs via 2-coumaric acid [PMID 4153528]. In general phenylalanine and trans-cinnamic acid are considered the precursor for the coumarin biosynthesis but Stoker [PMID 13917373] also reported the formation of coumarin from cis-cinnamic acid. Although free coumarin is found in small amounts in plants their β-glucoside(s) is the predominant accumulating compound. The corresponding glucosyltransferase has been partially purified from and characterized in Melilotus alba [PMID 16661155]. Interestingly, the formed trans-2-coumarate β-D-glucoside was not accepted as substrate for the subsequent β-glucosidase reaction. The enzyme only catalyzed the cis-isomer, i.e. coumarinic acid β-D-glucoside (also referred to as bound coumarin - [PMID 14458750]) forming coumarinate [PMID 13753452]. The way the isomerization occurs is not entirely resolved. While there is strong evidence that the trans-cis isomerization occurs spontaneously by means of UV-light [PMID 5921806] [PMID 16656000] the existence of a light-induced isomerase enzyme system has not been ruled out. Stoker [PMID 5836500] presented evidence for the involvement of an isomerase system in this process and found that plants kept in daylight or in the dark did not significantly differ with regard to the amount of coumarin. The last step of the pathway is the spontaneous lactonization of coumarinate forming coumarin. The typical 'hay' smell of coumarin is only found when plants are wounded. It has been established that the glucosylated coumarins accumulate in the vacuole while the β-glucosidase is located to the extraplasmatic space [PMID 16662108]. Hence, the physical contact of the enzyme and its substrate (coumarin glucosides) only occurs after the breakup of the cell and its organelles. Coumarin itself is not a dead end product but is rather readily further metabolized [PMID 13673026].

Reaction steps:
1. H+ + trans-cinnamate + dioxygen + NADPH => H2O + NADP+ + 2-coumarate (EC 1.14.13.14; TRANS-CINNAMATE-2-MONOOXYGENASE-RXN)
   no enzyme is linked to this step in the database
2. UDP-α-D-glucose + 2-coumarate => H+ + trans-β-D-glucosyl-2-hydroxycinnamate + UDP (EC 2.4.1.114; 2.4.1.114-RXN)
   enzyme: o-coumarate glucosyltransferase, encoded by OBART06G19730, OBART06G19740, OBART01G21600, OBART01G24040
3. trans-β-D-glucosyl-2-hydroxycinnamate => cis-β-D-glucosyl-2-hydroxycinnamate (EC 5.2.1; RXN-8035)
   no enzyme is linked to this step in the database
4. cis-β-D-glucosyl-2-hydroxycinnamate + H2O => coumarinate + D-glucopyranose (EC 3.2.1.21; RXN-8036)
   no enzyme is linked to this step in the database
5. H+ + coumarinate => coumarin + H2O (RXN-8037; spontaneous)

Genes (4): OBART06G19730, OBART06G19740, OBART01G21600, OBART01G24040
